Organism: Solanum tuberosum
Source: MapMan bin assignment (Mercator4 v7, UniTato)

1 (2):
Soltu.DM.03G006040 Soltu.DM.10G025270

Hydroxy-tetrahydrodihydrodipicolinate reductase *(DapB1/2) (1):
Soltu.DM.01G037820

LL-diaminopimelate aminotransferase *(DapAT) (1):
Soltu.DM.06G028630

4 (2):
Soltu.DM.09G007470, Soltu.DM.09G007440

5 (1):
Soltu.DM.01G049670

MapMan bin: Amino acid metabolism > aspartate group amino acid biosynthesis > aspartate-derived amino acids > lysine biosynthesis
Identifier: 4.2.2.3
Parent bin: Amino acid metabolism > aspartate group amino acid biosynthesis > aspartate-derived amino acids
Child terms with annotated genes: 4 > 2 > 2 > 3 > 1 (2); Amino acid metabolism > aspartate group amino acid biosynthesis > aspartate-derived amino acids > lysine biosynthesis > hydroxy-tetrahydrodihydrodipicolinate reductase *(DapB1/2) (1); Amino acid metabolism > aspartate group amino acid biosynthesis > aspartate-derived amino acids > lysine biosynthesis > LL-diaminopimelate aminotransferase *(DapAT) (1); 4 > 2 > 2 > 3 > 4 (2); 4 > 2 > 2 > 3 > 5 (1)
